MapMan bin: Lipid metabolism > galactolipid and sulfolipid synthesis > UDP-sulfoquinovose synthase
Species: Galdieria sulphuraria
Database: MapMan bin assignment (Mercator4 X4, Ensembl Plants 39)
Identifier: 5.3.5
Parent bin: Lipid metabolism > galactolipid and sulfolipid synthesis

Genes assigned to this bin (1):
- Gasu_35090 (UDP-sulfoquinovose synthase)
